One subsystem of EMBL GEMs Micromonospora pallida DSM 43817, a genome-scale metabolic model of Micromonospora pallida DSM 43817: 3 reactions and 4 genes.
The model file names no subsystems; reactions are grouped by the subsystem or pathway that their identifiers have in BiGG, VMH, KEGG or MetaCyc, so a group may be only a fragment of its pathway.

1. FMN reductase  NADPH dependent
   FMN + H+ + Nicotinamide adenine dinucleotide phosphate - reduced -> Nicotinamide adenine dinucleotide phosphate + Flavin mononucleotide reduced  (cytosol)

2. Menaquinol oxidase  71 protons
   2 H+ [cytosol] + 0.5 O2 [cytosol] + Menaquinol 7 [cytosol] -> H2O [cytosol] + 2 H+ [extracellular space] + Menaquinone 7 [cytosol]
   Genes: WP_091646890.1 and WP_091646891.1

3. NADH dehydrogenase  Menaquinone 7  no proton
   H+ + Nicotinamide adenine dinucleotide - reduced + Menaquinone 7 -> Nicotinamide adenine dinucleotide + Menaquinol 7  (cytosol)
   Genes: WP_091645213.1 or WP_091646787.1

Subsystem: Membrane bioenergetics